MapMan bin: Nutrient uptake > nitrogen assimilation > nitrate assimilation > nitrate reductase
Species: Actinidia chinensis
Database: MapMan bin assignment (PLAZA 5.0)
Identifier: 25.1.3.1
Parent bin: Nutrient uptake > nitrogen assimilation > nitrate assimilation

Genes assigned to this bin (1):
- Actinidia02592
